Glycolysis in Xiphophorus couchianus

Class: Carbohydrate degradation. Proteins placed by automatic annotation (unreviewed entries).

Sub-pathway: D-glyceraldehyde 3-phosphate and glycerone phosphate from D-glucose
Step 1 of 4: hexokinase (EC 2.7.1.1); glucokinase (EC 2.7.1.2). Genes: ENSXCOG00000007109.1 (A0A3B5LBB1), ENSXCOG00000011518.1 (A0A3B5LTG0), ENSXCOG00000012040.1 (A0A3B5LYG9)
  D-glucose + ATP = D-glucose 6-phosphate + ADP + H(+) [RHEA:17825]
  a D-hexose + ATP = a D-hexose 6-phosphate + ADP + H(+) [RHEA:22740]
Step 1 of 4: hexokinase (EC 2.7.1.1); glucokinase (EC 2.7.1.2). Genes: ENSXCOG00000014749.1 (A0A3B5M7Z5), ENSXCOG00000012068.1 (A0A3B5M876)
  D-glucose + ATP = D-glucose 6-phosphate + ADP + H(+) [RHEA:17825]
  a D-hexose + ATP = a D-hexose 6-phosphate + ADP + H(+) [RHEA:22740]
  D-fructose + ATP = D-fructose 6-phosphate + ADP + H(+) [RHEA:16125]
Step 1 of 4: hexokinase (EC 2.7.1.1); glucokinase (EC 2.7.1.2); mannokinase (EC 2.7.1.7). Genes: ENSXCOG00000009335.1 (A0A3B5LMZ5)
  D-glucose + ATP = D-glucose 6-phosphate + ADP + H(+) [RHEA:17825]
  a D-hexose + ATP = a D-hexose 6-phosphate + ADP + H(+) [RHEA:22740]
  D-fructose + ATP = D-fructose 6-phosphate + ADP + H(+) [RHEA:16125]
  D-mannose + ATP = D-mannose 6-phosphate + ADP + H(+) [RHEA:11028]
Step 2 of 4: glucose-6-phosphate isomerase (EC 5.3.1.9). Genes: pgi (A0A3B5M0P4)
  alpha-D-glucose 6-phosphate = beta-D-fructose 6-phosphate [RHEA:11816]
Step 3 of 4: 6-phosphofructokinase (EC 2.7.1.11). Genes: ENSXCOG00000001457.1 (A0A3B5KTH0), ENSXCOG00000003811.1 (A0A3B5KXN2), PFKP (A0A3B5MSA9)
  beta-D-fructose 6-phosphate + ATP = beta-D-fructose 1,6-bisphosphate + ADP + H(+) [RHEA:16109]
Step 4 of 4: fructose-bisphosphate aldolase (EC 4.1.2.13). Genes: ENSXCOG00000001729.1 (A0A3B5KUH9), ENSXCOG00000009626.1 (A0A3B5LTU3)
  beta-D-fructose 1,6-bisphosphate = D-glyceraldehyde 3-phosphate + dihydroxyacetone phosphate [RHEA:14729]

Sub-pathway: D-glyceraldehyde 3-phosphate from glycerone phosphate
Step 1 of 1: triose-phosphate isomerase (EC 5.3.1.1); methylglyoxal synthase (EC 4.2.3.3). Genes: ENSXCOG00000019122.1 (A0A3B5MMK7)
  D-glyceraldehyde 3-phosphate = dihydroxyacetone phosphate [RHEA:18585]
  dihydroxyacetone phosphate = methylglyoxal + phosphate [RHEA:17937]

Sub-pathway: pyruvate from D-glyceraldehyde 3-phosphate
Step 1 of 5: glyceraldehyde-3-phosphate dehydrogenase (phosphorylating) (EC 1.2.1.12); glyceraldehyde-3-phosphate dehydrogenase (NAD(P)(+)) (phosphorylating) (EC 1.2.1.59). Genes: ENSXCOG00000019295.1 (A0A3B5MPU8), ENSXCOG00000018994.1 (A0A3B5MYK7)
  D-glyceraldehyde 3-phosphate + phosphate + NAD(+) = (2R)-3-phospho-glyceroyl phosphate + NADH + H(+) [RHEA:10300]
  S-nitroso-L-cysteinyl-[GAPDH] + L-cysteinyl-[protein] = L-cysteinyl-[GAPDH] + S-nitroso-L-cysteinyl-[protein] [RHEA:66684]
Step 2 of 5: phosphoglycerate kinase (EC 2.7.2.3). Genes: ENSXCOG00000004014.1 (A0A3B5L5L7)
  (2R)-3-phosphoglycerate + ATP = (2R)-3-phospho-glyceroyl phosphate + ADP [RHEA:14801]
Step 4 of 5: phosphopyruvate hydratase (EC 4.2.1.11). Genes: ENSXCOG00000008268.1 (A0A3B5LT16)
  (2R)-2-phosphoglycerate = phosphoenolpyruvate + H2O [RHEA:10164]
Step 5 of 5: pyruvate kinase (EC 2.7.1.40). Genes: ENSXCOG00000013092.1 (A0A3B5MCE4), ENSXCOG00000016389.1 (A0A3B5MR22), ENSXCOG00000019493.1 (A0A3B5MX26)
  pyruvate + ATP = phosphoenolpyruvate + ADP + H(+) [RHEA:18157]

Not placed at a step:
Other members. Genes: ENSXCOG00000004983.1 (A0A3B5L294), ENSXCOG00000014125.1 (A0A3B5MGQ1), ENSXCOG00000019118.1 (A0A3B5MPY7), ENSXCOG00000019220.1 (A0A3B5MQB5)
